A KEGG organism pathway
Organism: Mycolicibacterium monacense (Prokaryotes > Bacteria > Actinomycetota > Mycolicibacterium)
Projected from a reference pathway through KEGG orthologs, so not all of it need apply to this organism.

Reaction sequence 1 (genes listed for only part of it):
(1) Palmitoyl-CoA => trans-Hexadec-2-enoyl-CoA. Palmitoyl-CoA + FAD <=> trans-Hexadec-2-enoyl-CoA + FADH2 (R01279, EC 1.3.3.6, 1.3.8.7, 1.3.8.8). Catalysed by acyl-CoA oxidase: EWR22_17770; acyl-CoA dehydrogenase: EWR22_00590, EWR22_01160, EWR22_08065, EWR22_08155, EWR22_09640, EWR22_12800, EWR22_19255, EWR22_19280, EWR22_19300, EWR22_20935, EWR22_21325, EWR22_23270, EWR22_27530; long-chain-acyl-CoA dehydrogenase: EWR22_21000, EWR22_22090.
(2) trans-Hexadec-2-enoyl-CoA <=> (S)-3-Hydroxyhexadecanoyl-CoA. (S)-3-Hydroxyhexadecanoyl-CoA <=> trans-Hexadec-2-enoyl-CoA + H2O (R04738, EC 4.2.1.17). Catalysed by enoyl-CoA hydratase: EWR22_09435, EWR22_12425, EWR22_18700, EWR22_22490; 3-hydroxyacyl-CoA dehydrogenase / enoyl-CoA hydratase / 3-hydroxybutyryl-CoA epimerase: EWR22_07715, EWR22_24330.
(3) (S)-3-Hydroxyhexadecanoyl-CoA <=> 3-Oxopalmitoyl-CoA. (S)-3-Hydroxyhexadecanoyl-CoA + NAD+ <=> 3-Oxopalmitoyl-CoA + NADH + H+ (R04737, EC 1.1.1.35). Catalysed by 3-hydroxyacyl-CoA dehydrogenase / enoyl-CoA hydratase / 3-hydroxybutyryl-CoA epimerase: EWR22_07715, EWR22_24330.
(4) 3-Oxopalmitoyl-CoA <=> Tetradecanoyl-CoA + Acetyl-CoA. Tetradecanoyl-CoA + Acetyl-CoA <=> CoA + 3-Oxopalmitoyl-CoA (R03991, EC 2.3.1.16). Catalysed by acetyl-CoA acyltransferase: EWR22_19520, EWR22_11805, EWR22_19285, EWR22_22100, EWR22_22535, EWR22_25310, EWR22_25375.
(5) Tetradecanoyl-CoA => trans-Tetradec-2-enoyl-CoA. Tetradecanoyl-CoA + FAD <=> trans-Tetradec-2-enoyl-CoA + FADH2 (R03990, EC 1.3.3.6, 1.3.8.7, 1.3.8.8). Catalysed by acyl-CoA oxidase: EWR22_17770; acyl-CoA dehydrogenase: EWR22_00590, EWR22_01160, EWR22_08065, EWR22_08155, EWR22_09640, EWR22_12800, EWR22_19255, EWR22_19280, EWR22_19300, EWR22_20935, EWR22_21325, EWR22_23270, EWR22_27530; long-chain-acyl-CoA dehydrogenase: EWR22_21000, EWR22_22090.
(6) trans-Tetradec-2-enoyl-CoA <=> (S)-3-Hydroxytetradecanoyl-CoA. (S)-3-Hydroxytetradecanoyl-CoA <=> trans-Tetradec-2-enoyl-CoA + H2O (R04740, EC 4.2.1.17). Catalysed by enoyl-CoA hydratase: EWR22_09435, EWR22_12425, EWR22_18700, EWR22_22490; 3-hydroxyacyl-CoA dehydrogenase / enoyl-CoA hydratase / 3-hydroxybutyryl-CoA epimerase: EWR22_07715, EWR22_24330.
(7) (S)-3-Hydroxytetradecanoyl-CoA <=> 3-Oxotetradecanoyl-CoA. (S)-3-Hydroxytetradecanoyl-CoA + NAD+ <=> 3-Oxotetradecanoyl-CoA + NADH (R04739, EC 1.1.1.35). Catalysed by 3-hydroxyacyl-CoA dehydrogenase / enoyl-CoA hydratase / 3-hydroxybutyryl-CoA epimerase: EWR22_07715, EWR22_24330.
(8) 3-Oxotetradecanoyl-CoA <=> Lauroyl-CoA + Acetyl-CoA. Lauroyl-CoA + Acetyl-CoA <=> CoA + 3-Oxotetradecanoyl-CoA (R03858, EC 2.3.1.16). Catalysed by acetyl-CoA acyltransferase: EWR22_19520, EWR22_11805, EWR22_19285, EWR22_22100, EWR22_22535, EWR22_25310, EWR22_25375.
(9) Lauroyl-CoA => 2-trans-Dodecenoyl-CoA. Lauroyl-CoA + FAD <=> 2-trans-Dodecenoyl-CoA + FADH2 (R03857, EC 1.3.3.6, 1.3.8.7, 1.3.8.8). Catalysed by acyl-CoA oxidase: EWR22_17770; acyl-CoA dehydrogenase: EWR22_00590, EWR22_01160, EWR22_08065, EWR22_08155, EWR22_09640, EWR22_12800, EWR22_19255, EWR22_19280, EWR22_19300, EWR22_20935, EWR22_21325, EWR22_23270, EWR22_27530; long-chain-acyl-CoA dehydrogenase: EWR22_21000, EWR22_22090.
(10) 2-trans-Dodecenoyl-CoA <=> (S)-3-Hydroxydodecanoyl-CoA. (S)-3-Hydroxydodecanoyl-CoA <=> 2-trans-Dodecenoyl-CoA + H2O (R04170, EC 4.2.1.17). Catalysed by enoyl-CoA hydratase: EWR22_09435, EWR22_12425, EWR22_18700, EWR22_22490; 3-hydroxyacyl-CoA dehydrogenase / enoyl-CoA hydratase / 3-hydroxybutyryl-CoA epimerase: EWR22_07715, EWR22_24330.
(11) (S)-3-Hydroxydodecanoyl-CoA <=> 3-Oxododecanoyl-CoA. (S)-3-Hydroxydodecanoyl-CoA + NAD+ <=> 3-Oxododecanoyl-CoA + NADH + H+ (R04741, EC 1.1.1.35). Catalysed by 3-hydroxyacyl-CoA dehydrogenase / enoyl-CoA hydratase / 3-hydroxybutyryl-CoA epimerase: EWR22_07715, EWR22_24330.
(12) 3-Oxododecanoyl-CoA <=> Decanoyl-CoA + Acetyl-CoA. Decanoyl-CoA + Acetyl-CoA <=> CoA + 3-Oxododecanoyl-CoA (R04742, EC 2.3.1.16). Catalysed by acetyl-CoA acyltransferase: EWR22_19520, EWR22_11805, EWR22_19285, EWR22_22100, EWR22_22535, EWR22_25310, EWR22_25375.
(13) Decanoyl-CoA => trans-Dec-2-enoyl-CoA. Decanoyl-CoA + FAD <=> trans-Dec-2-enoyl-CoA + FADH2 (R04754, EC 1.3.3.6, 1.3.8.7, 1.3.8.8). Catalysed by acyl-CoA oxidase: EWR22_17770; acyl-CoA dehydrogenase: EWR22_00590, EWR22_01160, EWR22_08065, EWR22_08155, EWR22_09640, EWR22_12800, EWR22_19255, EWR22_19280, EWR22_19300, EWR22_20935, EWR22_21325, EWR22_23270, EWR22_27530; long-chain-acyl-CoA dehydrogenase: EWR22_21000, EWR22_22090.
(14) trans-Dec-2-enoyl-CoA <=> (S)-Hydroxydecanoyl-CoA. (S)-Hydroxydecanoyl-CoA <=> trans-Dec-2-enoyl-CoA + H2O (R04744, EC 4.2.1.17). Catalysed by enoyl-CoA hydratase: EWR22_09435, EWR22_12425, EWR22_18700, EWR22_22490; 3-hydroxyacyl-CoA dehydrogenase / enoyl-CoA hydratase / 3-hydroxybutyryl-CoA epimerase: EWR22_07715, EWR22_24330.
(15) (S)-Hydroxydecanoyl-CoA <=> 3-Oxodecanoyl-CoA. Reaction R04743. No gene is listed for this step.
(16) 3-Oxodecanoyl-CoA <=> Octanoyl-CoA + Acetyl-CoA. Octanoyl-CoA + Acetyl-CoA <=> CoA + 3-Oxodecanoyl-CoA (R03778, EC 2.3.1.16). Catalysed by acetyl-CoA acyltransferase: EWR22_19520, EWR22_11805, EWR22_19285, EWR22_22100, EWR22_22535, EWR22_25310, EWR22_25375.
(17) Octanoyl-CoA => trans-Oct-2-enoyl-CoA. Octanoyl-CoA + FAD <=> trans-Oct-2-enoyl-CoA + FADH2 (R03777, EC 1.3.3.6, 1.3.8.7, 1.3.8.8). Catalysed by acyl-CoA oxidase: EWR22_17770; acyl-CoA dehydrogenase: EWR22_00590, EWR22_01160, EWR22_08065, EWR22_08155, EWR22_09640, EWR22_12800, EWR22_19255, EWR22_19280, EWR22_19300, EWR22_20935, EWR22_21325, EWR22_23270, EWR22_27530; long-chain-acyl-CoA dehydrogenase: EWR22_21000, EWR22_22090.
(18) trans-Oct-2-enoyl-CoA <=> (S)-3-Hydroxyoctanoyl-CoA. (S)-3-Hydroxyoctanoyl-CoA <=> trans-Oct-2-enoyl-CoA + H2O (R04746, EC 4.2.1.17). Catalysed by enoyl-CoA hydratase: EWR22_09435, EWR22_12425, EWR22_18700, EWR22_22490; 3-hydroxyacyl-CoA dehydrogenase / enoyl-CoA hydratase / 3-hydroxybutyryl-CoA epimerase: EWR22_07715, EWR22_24330.
(19) (S)-3-Hydroxyoctanoyl-CoA <=> 3-Oxooctanoyl-CoA. (S)-3-Hydroxyoctanoyl-CoA + NAD+ <=> 3-Oxooctanoyl-CoA + NADH + H+ (R04745, EC 1.1.1.35). Catalysed by 3-hydroxyacyl-CoA dehydrogenase / enoyl-CoA hydratase / 3-hydroxybutyryl-CoA epimerase: EWR22_07715, EWR22_24330.
(20) 3-Oxooctanoyl-CoA <=> Hexanoyl-CoA + Acetyl-CoA. Hexanoyl-CoA + Acetyl-CoA <=> CoA + 3-Oxooctanoyl-CoA (R04747, EC 2.3.1.16). Catalysed by acetyl-CoA acyltransferase: EWR22_19520, EWR22_11805, EWR22_19285, EWR22_22100, EWR22_22535, EWR22_25310, EWR22_25375.
(21) Hexanoyl-CoA => trans-Hex-2-enoyl-CoA. Hexanoyl-CoA + FAD <=> trans-Hex-2-enoyl-CoA + FADH2 (R04751, EC 1.3.3.6, 1.3.8.7, 1.3.8.8). Catalysed by acyl-CoA oxidase: EWR22_17770; acyl-CoA dehydrogenase: EWR22_00590, EWR22_01160, EWR22_08065, EWR22_08155, EWR22_09640, EWR22_12800, EWR22_19255, EWR22_19280, EWR22_19300, EWR22_20935, EWR22_21325, EWR22_23270, EWR22_27530; long-chain-acyl-CoA dehydrogenase: EWR22_21000, EWR22_22090.
(22) trans-Hex-2-enoyl-CoA <=> (S)-Hydroxyhexanoyl-CoA. (S)-Hydroxyhexanoyl-CoA <=> trans-Hex-2-enoyl-CoA + H2O (R04749, EC 4.2.1.17). Catalysed by enoyl-CoA hydratase: EWR22_09435, EWR22_12425, EWR22_18700, EWR22_22490; 3-hydroxyacyl-CoA dehydrogenase / enoyl-CoA hydratase / 3-hydroxybutyryl-CoA epimerase: EWR22_07715, EWR22_24330.
(23) (S)-Hydroxyhexanoyl-CoA <=> 3-Oxohexanoyl-CoA. (S)-Hydroxyhexanoyl-CoA + NAD+ <=> 3-Oxohexanoyl-CoA + NADH + H+ (R04748, EC 1.1.1.35). Catalysed by 3-hydroxyacyl-CoA dehydrogenase / enoyl-CoA hydratase / 3-hydroxybutyryl-CoA epimerase: EWR22_07715, EWR22_24330.
(24) 3-Oxohexanoyl-CoA <=> Butanoyl-CoA + Acetyl-CoA. Acetyl-CoA + Butanoyl-CoA <=> CoA + 3-Oxohexanoyl-CoA (R01177, EC 2.3.1.16, 2.3.1.9). Catalysed by acetyl-CoA C-acetyltransferase: EWR22_01305, EWR22_07720, EWR22_08930, EWR22_08985, EWR22_09035, EWR22_14815, EWR22_16370, EWR22_19520, EWR22_19780, EWR22_21100, EWR22_21305, EWR22_22470, EWR22_23370, EWR22_24335, EWR22_25070, EWR22_25310, EWR22_25375; acetyl-CoA acyltransferase: EWR22_19520, EWR22_11805, EWR22_19285, EWR22_22100, EWR22_22535, EWR22_25310, EWR22_25375.
(25) Butanoyl-CoA => Crotonoyl-CoA. Butanoyl-CoA + FAD <=> FADH2 + Crotonoyl-CoA (R01175, EC 1.3.3.6, 1.3.8.7). Catalysed by acyl-CoA oxidase: EWR22_17770; acyl-CoA dehydrogenase: EWR22_00590, EWR22_01160, EWR22_08065, EWR22_08155, EWR22_09640, EWR22_12800, EWR22_19255, EWR22_19280, EWR22_19300, EWR22_20935, EWR22_21325, EWR22_23270, EWR22_27530.
(26) Crotonoyl-CoA <=> (S)-3-Hydroxybutanoyl-CoA. (S)-3-Hydroxybutanoyl-CoA <=> Crotonoyl-CoA + H2O (R03026, EC 4.2.1.17). Catalysed by enoyl-CoA hydratase: EWR22_09435, EWR22_12425, EWR22_18700, EWR22_22490; 3-hydroxyacyl-CoA dehydrogenase / enoyl-CoA hydratase / 3-hydroxybutyryl-CoA epimerase: EWR22_07715, EWR22_24330.
(27) (S)-3-Hydroxybutanoyl-CoA <=> Acetoacetyl-CoA. (S)-3-Hydroxybutanoyl-CoA + NAD+ <=> Acetoacetyl-CoA + NADH + H+ (R01975, EC 1.1.1.35). Catalysed by 3-hydroxyacyl-CoA dehydrogenase / enoyl-CoA hydratase / 3-hydroxybutyryl-CoA epimerase: EWR22_07715, EWR22_24330.
(28) Acetoacetyl-CoA <=> Acetyl-CoA. 2 Acetyl-CoA <=> CoA + Acetoacetyl-CoA (R00238, EC 2.3.1.16, 2.3.1.9). Catalysed by acetyl-CoA C-acetyltransferase: EWR22_01305, EWR22_07720, EWR22_08930, EWR22_08985, EWR22_09035, EWR22_14815, EWR22_16370, EWR22_19520, EWR22_19780, EWR22_21100, EWR22_21305, EWR22_22470, EWR22_23370, EWR22_24335, EWR22_25070, EWR22_25310, EWR22_25375; acetyl-CoA acyltransferase: EWR22_19520, EWR22_11805, EWR22_19285, EWR22_22100, EWR22_22535, EWR22_25310, EWR22_25375.

Further reactions:
- Hexadecanoic acid <=> Palmitoyl-CoA. ATP + Hexadecanoic acid + CoA <=> AMP + Palmitoyl-CoA + Diphosphate (R01280, EC 6.2.1.3). Catalysed by long-chain-fatty-acid---CoA ligase: EWR22_07660, EWR22_16985, EWR22_18590, EWR22_19555, EWR22_21020.
- (S)-3-Hydroxybutanoyl-CoA <=> (R)-3-Hydroxybutanoyl-CoA (R03276, EC 5.1.2.3). Catalysed by 3-hydroxyacyl-CoA dehydrogenase / enoyl-CoA hydratase / 3-hydroxybutyryl-CoA epimerase: EWR22_07715, EWR22_24330.
- Acyl-carrier protein + Long-chain fatty acid <=> Long-chain acyl-[acyl-carrier protein]. ATP + Long-chain fatty acid + Acyl-carrier protein <=> AMP + Diphosphate + Long-chain acyl-[acyl-carrier protein] (R01406, EC 6.2.1.20). Catalysed by long-chain-fatty-acid--[acyl-carrier-protein] ligase: mbtM (EWR22_11930).
- Glutaryl-CoA => Crotonoyl-CoA. Glutaryl-CoA + FAD <=> FADH2 + Crotonoyl-CoA + CO2 (R02487, EC 1.3.8.6). Catalysed by glutaryl-CoA dehydrogenase: EWR22_22445.
- Primary alcohol <=> Aldehyde. Primary alcohol + NAD+ <=> Aldehyde + NADH + H+ (R00623, EC 1.1.1.1). Catalysed by S-(hydroxymethyl)glutathione dehydrogenase / alcohol dehydrogenase: EWR22_00785, EWR22_24815; alcohol dehydrogenase, propanol-preferring: EWR22_05860, EWR22_08705, EWR22_17615.
- Aldehyde <=> Fatty acid. Aldehyde + NAD+ + H2O <=> Fatty acid + NADH + H+ (R00631, EC 1.2.1.3). Catalysed by aldehyde dehydrogenase (NAD+): EWR22_00550, EWR22_01185, EWR22_01640, EWR22_09045, EWR22_10200, EWR22_18970, EWR22_20750, EWR22_21270, EWR22_23830, EWR22_24780.
- Fatty acid => omega-Hydroxy fatty acid. Fatty acid + Oxygen + 2 Reduced rubredoxin + 2 H+ <=> omega-Hydroxy fatty acid + 2 Oxidized rubredoxin + H2O (R01347, EC 1.14.15.3). Catalysed by alkane 1-monooxygenase: EWR22_07085.
- Oxidized rubredoxin => Reduced rubredoxin. 2 Reduced rubredoxin + NAD+ + H+ <=> 2 Oxidized rubredoxin + NADH (R02000, EC 1.18.1.3). Catalysed by 3-phenylpropionate/trans-cinnamate dioxygenase ferredoxin reductase component: EWR22_21630.
- Reduced rubredoxin + Alkane => Primary alcohol + Oxidized rubredoxin. Alkane + 2 Reduced rubredoxin + Oxygen + 2 H+ <=> 2 Oxidized rubredoxin + Primary alcohol + H2O (R02281, EC 1.14.15.3). Catalysed by alkane 1-monooxygenase: EWR22_07085.

Compounds on the reference map, across all species:
CoA; Acetyl-CoA; Aldehyde; Butanoyl-CoA; Palmitoyl-CoA; Fatty acid; Primary alcohol; Acyl-carrier protein; Hexadecanoic acid; Acetoacetyl-CoA; Reduced rubredoxin; Oxidized rubredoxin; Glutarate; Hexadecanal; Glutaryl-CoA; Long-chain fatty acid; 1-Hexadecanol; Crotonoyl-CoA; (S)-3-Hydroxybutanoyl-CoA; Alkane; Lauroyl-CoA; Octanoyl-CoA; Tetradecanoyl-CoA; L-Palmitoylcarnitine; 2-trans-Dodecenoyl-CoA; omega-Hydroxy fatty acid; (R)-3-Hydroxybutanoyl-CoA; alpha-Hydroxy fatty acid; (S)-3-Hydroxyhexadecanoyl-CoA; 3-Oxopalmitoyl-CoA; (S)-3-Hydroxytetradecanoyl-CoA; 3-Oxotetradecanoyl-CoA; (S)-3-Hydroxydodecanoyl-CoA; 3-Oxododecanoyl-CoA; (S)-Hydroxydecanoyl-CoA; 3-Oxodecanoyl-CoA; (S)-3-Hydroxyoctanoyl-CoA; 3-Oxooctanoyl-CoA; (S)-Hydroxyhexanoyl-CoA; 3-Oxohexanoyl-CoA; Hexanoyl-CoA; trans-Hex-2-enoyl-CoA; trans-Hexadec-2-enoyl-CoA; trans-Tetradec-2-enoyl-CoA; Decanoyl-CoA; trans-Dec-2-enoyl-CoA; trans-Oct-2-enoyl-CoA; trans,cis-Lauro-2,6-dienoyl-CoA; cis,cis-3,6-Dodecadienoyl-CoA; Long-chain acyl-[acyl-carrier protein]

This pathway is Fatty acid degradation - Mycolicibacterium monacense.
KEGG pathway mmon00071
Class: Metabolism > Lipid metabolism

Modules complete in this genome:
- beta-Oxidation, acyl-CoA synthesis (M00086)
- beta-Oxidation (M00087)

Related pathways:
- Citrate cycle (TCA cycle); Fatty acid biosynthesis; Glycerolipid metabolism; Glyoxylate and dicarboxylate metabolism; Butanoate metabolism
